FAD biosynthesis in Bilophila wadsworthia 3_1_6

Class: Cofactor biosynthesis. Proteins placed by automatic annotation (unreviewed entries).

Sub-pathway: FAD from FMN
Step 1 of 1: FAD synthase (EC 2.7.7.2); riboflavin kinase (EC 2.7.1.26). Genes: HMPREF0179_02628 (E5Y8W0)
  FMN + ATP + H(+) = FAD + diphosphate [RHEA:17237]
  riboflavin + ATP = FMN + ADP + H(+) [RHEA:14357]
